EMBL GEMs Saccharomonospora saliphila YIM 90502: Anaplerotic Reactions
Organism: Saccharomonospora saliphila YIM 90502
7 reactions and 8 genes.
The model file names no subsystems; reactions are grouped by the subsystem or pathway that their identifiers have in BiGG, VMH, KEGG or MetaCyc, so a group may be only a fragment of its pathway.

1. Isocitrate lyase, EC 4.1.3.1
   Isocitrate → Glyoxylate + Succinate  (cytosol)
   Genes: WP_019816092.1

2. Malate synthase, EC 2.3.3.9
   Acetyl-CoA + Glyoxylate + H2O → CoA + H+ + L-Malate  (cytosol)
   Genes: WP_019816094.1 or WP_028661607.1

3. Malic enzyme (NAD), EC 1.1.1.39
   L-Malate + NAD+ → CO2 + NADH + Pyruvate  (cytosol)
   Genes: WP_028661566.1

4. Malic enzyme (NADP), EC 1.1.1.40
   L-Malate + NADP+ → CO2 + NADPH + Pyruvate  (cytosol)
   Genes: WP_019819344.1 or WP_028661566.1

5. Inorganic diphosphatase, EC 3.6.1.1
   H2O + Diphosphate → H+ + 2 Phosphate  (cytosol)
   Genes: WP_019813770.1 or WP_019814280.1

6. Inorganic triphosphatase, EC 3.6.1.25
   H2O + Inorganic triphosphate → H+ + Phosphate + Diphosphate  (cytosol)
   Genes: WP_019814280.1

7. Phosphoenolpyruvate carboxykinase, EC 4.1.1.49
   ATP + Oxaloacetate → ADP + CO2 + Phosphoenolpyruvate  (cytosol)
   Genes: WP_028661403.1

Genes: WP_019816092.1, WP_019816094.1, WP_028661607.1, WP_028661566.1, WP_019819344.1, WP_019813770.1, WP_019814280.1, WP_028661403.1